NAD biosynthesis in Rhodophyticola CCM32

Genome GCF_004751985.1 (Alphaproteobacteria); 4 of 9 orthologous groups present.

- PncB, Nicotinate phosphoribosyltransferase (COG1488; EC 6.3.4.21): E2K80_RS15180 (WP_135375757.1, 430 aa)
  5-phospho-alpha-D-ribose 1-diphosphate + nicotinate + ATP + H2O = nicotinate beta-D-ribonucleotide + ADP + phosphate + diphosphate
- NadD, Nicotinate mononucleotide adenylyltransferase (COG1057; EC 2.7.7.18): E2K80_RS14100 (WP_135375578.1, 200 aa)
  nicotinate beta-D-ribonucleotide + ATP + H(+) = deamido-NAD(+) + diphosphate
- NadE, NAD+ synthase (COG0171; EC 6.3.1.5): E2K80_RS00315 (WP_135376416.1, 556 aa)
  deamido-NAD(+) + NH4(+) + ATP = AMP + diphosphate + NAD(+) + H(+)
- PncC, Nicotinamide mononucleotide deamidase (COG1546; EC 3.5.1.42): E2K80_RS05570 (WP_135373524.1, 154 aa)
  beta-nicotinamide D-ribonucleotide + H2O = nicotinate beta-D-ribonucleotide + NH4(+)
Not found in this genome: NadB (COG0029), NadA (COG0379), NadC (COG0157), NadR (COG1056), NadR3 (COG3172)
